Organism: Saccharobesus litoralis. Proteins placed by automatic annotation (unreviewed entries).

Member: tRNA (guanine(46)-N(7))-methyltransferase (EC 2.1.1.33). Genes: trmB (C2869_10005, A0A2S0VXR9)
  guanosine(46) in tRNA + S-adenosyl-L-methionine = N(7)-methylguanosine(46) in tRNA + S-adenosyl-L-homocysteine [RHEA:42708]

Pathway: N(7)-methylguanine-tRNA biosynthesis (trna modification) in Saccharobesus litoralis.
